One subsystem of EMBL GEMs Granulicoccus phenolivorans DSM 17626, a genome-scale metabolic model of Granulicoccus phenolivorans DSM 17626: 28 reactions and 23 genes.
The model file names no subsystems; reactions are grouped by the subsystem or pathway that their identifiers have in BiGG, VMH, KEGG or MetaCyc, so a group may be only a fragment of its pathway.

1. Acetylornithine deacetylase, EC 3.5.1.16
   N2-Acetyl-L-ornithine + H2O => Acetate + Ornithine  (cytosol)
   Genes: WP_026926100.1

2. Ornithine carbamoyltransferase, EC 2.1.3.3
   Carbamoyl phosphate + Ornithine <=> L-Citrulline + H+ + Phosphate  (cytosol)
   Genes: WP_035757939.1

3. Argininosuccinate synthase, EC 6.3.4.5
   L-Aspartate + ATP + L-Citrulline => AMP + N(omega)-(L-Arginino)succinate + H+ + Diphosphate  (cytosol)
   Genes: WP_026926800.1

4. Argininosuccinate lyase, EC 4.3.2.1
   N(omega)-(L-Arginino)succinate <=> L-Arginine + Fumarate  (cytosol)
   Genes: WP_026926800.1 or WP_051215156.1

5. L Arginine pyruvate transaminase, EC 2.6.1.84
   L-Arginine + Pyruvate <=> L-Alanine + 2-Oxoarginine  (cytosol)

6. Oxoarginine decarboxylase, EC 4.1.1.75
   H+ + 2-Oxoarginine => CO2 + 4-Guanidinobutanal  (cytosol)
   Genes: WP_081684124.1

7. 4 Guanidinobutanoate, EC 1.2.1.54
   H2O + NAD+ + 4-Guanidinobutanal => 2 H+ + NADH + 4 Guanidinobutanoate  (cytosol)
   Genes: WP_026928201.1

8. 4-Guanidinobutanoate amidinohydrolase, EC 3.5.3.7
   H2O + 4 Guanidinobutanoate => 4-Aminobutanoate + Urea  (cytosol)

9. 4-aminobutyrate transaminase, EC 2.6.1.19
   4-Aminobutanoate + 2-Oxoglutarate => L-Glutamate + Succinic semialdehyde  (cytosol)
   Genes: WP_035756826.1

10. N-acetylglutamate synthase, EC 2.3.1.1
   Acetyl-CoA + L-Glutamate => N-Acetyl-L-glutamate + CoA + H+  (cytosol)

11. Acetylglutamate kinase, EC 2.7.2.8
   N-Acetyl-L-glutamate + ATP => N-Acetyl-L-glutamyl 5-phosphate + ADP  (cytosol)
   Genes: WP_026926648.1

12. N-acetyl-g-glutamyl-phosphate reductase, EC 1.2.1.38
   N-Acetyl-L-glutamate 5-semialdehyde + NADP+ + Phosphate <=> N-Acetyl-L-glutamyl 5-phosphate + H+ + NADPH  (cytosol)
   Genes: WP_026926647.1

13. Acetylornithine transaminase, EC 2.6.1.11
   N2-Acetyl-L-ornithine + 2-Oxoglutarate <=> N-Acetyl-L-glutamate 5-semialdehyde + L-Glutamate  (cytosol)
   Genes: WP_026926649.1

14. N-acetylornithine deacetylase
   N-Acetyl-L-glutamate 5-semialdehyde + H2O => Acetate + L-Glutamate 5-semialdehyde  (cytosol)
   Genes: WP_026926100.1

15. L-glutamate 5-semialdehyde dehydratase (spontaneous)
   L-Glutamate 5-semialdehyde => 1-Pyrroline-5-carboxylate + H+ + H2O  (cytosol)
   Genes: none (spontaneous)

16. 1-pyrroline-5-carboxylate dehydrogenase, EC 1.5.1.12
   1-Pyrroline-5-carboxylate + 2 H2O + NAD+ => L-Glutamate + H+ + NADH  (cytosol)
   Genes: WP_035758461.1

17. Glutamate 5-kinase, EC 2.7.2.11
   ATP + L-Glutamate => ADP + L-Glutamate 5-phosphate  (cytosol)
   Genes: WP_026926199.1

18. Glutamate-5-semialdehyde dehydrogenase, EC 1.2.1.41
   L-Glutamate 5-phosphate + H+ + NADPH => L-Glutamate 5-semialdehyde + NADP+ + Phosphate  (cytosol)
   Genes: WP_026926197.1

19. Glutamate 5 semialdehyde dehydrogenase, EC 1.2.1.41
   L-Glutamate 5-phosphate + H+ + NADH => L-Glutamate 5-semialdehyde + NAD+ + Phosphate  (cytosol)
   Genes: WP_026926197.1

20. Pyrroline-5-carboxylate reductase, EC 1.5.1.2
   1-Pyrroline-5-carboxylate + 2 H+ + NADPH => NADP+ + L-Proline  (cytosol)
   Genes: WP_035757800.1

21. Proline dehydrogenase, EC 1.5.99.8
   FAD + L-Proline => 1-Pyrroline-5-carboxylate + FADH2 + H+  (cytosol)
   Genes: WP_035758461.1

22. Pyrroline-5-carboxylate reductase(nadh), EC 1.5.99.8
   1-Pyrroline-5-carboxylate + 2 H+ + NADH => NAD+ + L-Proline  (cytosol)
   Genes: WP_035757800.1

23. Succinate-semialdehyde dehydrogenase (NAD), EC 1.2.1.24
   H2O + NAD+ + Succinic semialdehyde => 2 H+ + NADH + Succinate  (cytosol)
   Genes: WP_026927531.1 or WP_026927758.1

24. Succinate-semialdehyde dehydrogenase (NADP), EC 1.2.1.79
   H2O + NADP+ + Succinic semialdehyde => 2 H+ + NADPH + Succinate  (cytosol)
   Genes: WP_026927531.1 or WP_026927758.1 or WP_026928121.1 or WP_026928339.1

25. Ornithine transaminase, EC 2.6.1.13
   2-Oxoglutarate + Ornithine => L-Glutamate + L-Glutamate 5-semialdehyde  (cytosol)
   Genes: WP_026927356.1

26. Carbamoyl-phosphate synthase (glutamine-hydrolysing), EC 6.3.5.5
   2 ATP + L-Glutamine + H2O + Bicarbonate => 2 ADP + Carbamoyl phosphate + L-Glutamate + 2 H+ + Phosphate  (cytosol)
   Genes: WP_026926894.1 or WP_081683963.1

27. Putrescine Transaminase, EC 2.6.1.82
   2-Oxoglutarate + Putrescine => 4-Aminobutanal + L-Glutamate  (cytosol)

28. Aminobutyraldehyde dehydrogenase, EC 1.2.1.3
   4-Aminobutanal + H2O + NAD+ => 4-Aminobutanoate + 2 H+ + NADH  (cytosol)
   Genes: WP_026927758.1 or WP_026928201.1 or WP_035759508.1 or WP_051215296.1

Genes: WP_035756826.1, WP_026927758.1, WP_026928201.1, WP_035759508.1, WP_051215296.1, WP_026926648.1, WP_026926100.1, WP_026926649.1, WP_026926647.1, WP_026926800.1, WP_051215156.1, WP_026926894.1, WP_081683963.1, WP_026926197.1, WP_026926199.1, WP_081684124.1, WP_035757939.1, WP_026927356.1, WP_035758461.1, WP_035757800.1, WP_026927531.1, WP_026928121.1, WP_026928339.1

Subsystem: Arginine and proline metabolism